beta-Lactam resistance - Candidozyma auris
KEGG pathway caur01501
Organism: Candidozyma auris (Eukaryotes > Fungi > Ascomycetes > Pichiomycetes)
Projected from a reference pathway through KEGG orthologs, so not all of it need apply to this organism.
Class: Human Diseases > Drug resistance: antimicrobial

## Genes
* CJI96_0000513: hypothetical_protein [K01207; EC 3.2.1.52]
